Organism: Methylobacterium gossipiicola. Proteins placed by automatic annotation (unreviewed entries).

Sub-pathway: protein N(6)-(lipoyl)lysine from octanoyl-[acyl-carrier-protein]
Step 1 of 2: lipoyl(octanoyl) transferase (EC 2.3.1.181). Genes: lipB (SAMN05192565_10713, A0A1I2TEB7)
  octanoyl-[ACP] + L-lysyl-[protein] = N(6)-octanoyl-L-lysyl-[protein] + holo-[ACP] + H(+) [RHEA:17665]
Step 2 of 2: lipoyl synthase (EC 2.8.1.8). Genes: lipA (SAMN05192565_12154, A0A1I2WCQ7)
  [[Fe-S] cluster scaffold protein carrying a second [4Fe-4S](2+) cluster] + N(6)-octanoyl-L-lysyl-[protein] + 2 oxidized [2Fe-2S]-[ferredoxin] + 2 S-adenosyl-L-methionine + 4 H(+) = [[Fe-S] cluster scaffold protein] + N(6)-[(R)-dihydrolipoyl]-L-lysyl-[protein] + 4 Fe(3+) + 2 hydrogen sulfide + 2 5'-deoxyadenosine + 2 L-methionine + 2 reduced [2Fe-2S]-[ferredoxin] [RHEA:16585]

Pathway: protein lipoylation via endogenous pathway (protein modification) in Methylobacterium gossipiicola.
